Pseudomonas sp. E141

Carbohydrate-active enzymes of this genome, by CAZy family (locus or protein name [GenBank protein]).
Taxonomy ID: 2875961
Lineage: cellular organisms; Bacteria; Pseudomonadati; Pseudomonadota; Gammaproteobacteria; Pseudomonadales; Pseudomonadaceae; Pseudomonas; unclassified Pseudomonas
Glycoside Hydrolases (GH) in 25 proteins; GlycosylTransferases (GT) in 43 proteins; Polysaccharide Lyases (PL) in 5 proteins; Carbohydrate Esterases (CE) in 3 proteins; Carbohydrate-Binding Modules (CBM) in 8 proteins

GH3
  GKKCFE_05385 [YAF54223.1]
  GKKCFE_07835 (BglX) [YAF54702.1]
GH13
  GKKCFE_15850 [YAF56283.1]
  GKKCFE_15845 (TreS) [YAF56282.1]
  GKKCFE_10800 [YAF55282.1]
GH15
  GKKCFE_17175 [YAF56532.1]
GH19
  GKKCFE_04455 [YAF54042.1]
GH23
  GKKCFE_06965 [YAF54533.1]
  GKKCFE_20780 (MltF) [YAF57223.1]
  GKKCFE_07770 [YAF54689.1]
GH23+CBM50+CBM50
  GKKCFE_12880 [YAF55693.1]
GH32
  GKKCFE_11840 [YAF55490.1]
GH37
  GKKCFE_13715 [YAF55858.1]
GH68
  GKKCFE_22680 [YAF57594.1]
GH73
  GKKCFE_06225 (FlgJ) [YAF54387.1]
GH77
  GKKCFE_10805 (MalQ) [YAF55283.1]
GH102
  GKKCFE_24125 [YAF57867.1]
GH103
  GKKCFE_22500 (MltB) [YAF57559.1]
  GKKCFE_22465 [YAF57552.1]
GH186
  GKKCFE_00490 [YAF53284.1]
  GKKCFE_03860 (MdoD) [YAF53928.1]
GT2
  GKKCFE_00795 [YAF53343.1]
  GKKCFE_16580 [YAF56423.1]
  GKKCFE_05765 [YAF54295.1]
  GKKCFE_16575 [YAF56422.1]
  GKKCFE_00495 (OpgH) [YAF53285.1]
  GKKCFE_26940 (PgaC) [YAF58412.1]
  GKKCFE_06295 [YAF54401.1]
  GKKCFE_20990 (Alg8) [YAF57265.1]
  GKKCFE_01000 [YAF53384.1]
GT2+GT2+GTnc
  GKKCFE_06240 [YAF54390.1]
GT4
  GKKCFE_20330 [YAF57136.1]
  GKKCFE_26030 [YAF58239.1]
  GKKCFE_06830 [YAF54506.1]
  GKKCFE_00970 [YAF53378.1]
  GKKCFE_06835 [YAF54507.1]
  GKKCFE_26035 [YAF58240.1]
  GKKCFE_21615 [YAF57389.1]
  GKKCFE_26065 [YAF58246.1]
  GKKCFE_16565 [YAF56420.1]
  GKKCFE_26070 [YAF58247.1]
  GKKCFE_26075 [YAF58248.1]
GT5
  GKKCFE_10815 (GlgA) [YAF55285.1]
GT9
  GKKCFE_00965 (WaaC) [YAF53377.1]
  GKKCFE_00960 (WaaF) [YAF53376.1]
GT19
  GKKCFE_04195 [YAF53991.1]
GT28
  GKKCFE_21145 (MurG) [YAF57296.1]
GT30
  GKKCFE_01065 [YAF53397.1]
GT35
  GKKCFE_00350 (GlgP) [YAF53256.1]
GT44
  GKKCFE_01665 [YAF53512.1]
GT51
  GKKCFE_00645 [YAF53313.1]
  GKKCFE_24425 [YAF57927.1]
  GKKCFE_02850 (MrcB) [YAF53735.1]
GT104
  GKKCFE_07060 [YAF54551.1]
GT119
  GKKCFE_21150 (FtsW) [YAF57297.1]
  GKKCFE_22505 (FtsW) [YAF57560.1]
GT121
  GKKCFE_01020 [YAF53388.1]
  GKKCFE_01175 [YAF53417.1]
  GKKCFE_16570 [YAF56421.1]
GTnc
  GKKCFE_11945 [YAF55511.1]
  GKKCFE_10385 (NfrB) [YAF55204.1]
  GKKCFE_06315 [YAF54405.1]
  GKKCFE_01015 [YAF53387.1]
PL5
  GKKCFE_21020 (AlgL) [YAF57271.1]
PL7
  GKKCFE_24035 [YAF57850.1]
  GKKCFE_08795 [YAF54890.1]
  GKKCFE_24030 [YAF57849.1]
  GKKCFE_24040 [YAF57851.1]
CE4
  GKKCFE_18515 (Cda1) [YAF56786.1]
CE4+GH153
  GKKCFE_26935 (PgaB) [YAF58411.1]
CE11
  GKKCFE_21115 (LpxC) [YAF57290.1]
CBM48+GH13
  GKKCFE_10810 [YAF55284.1]
  GKKCFE_15840 (GlgB) [YAF56281.1]
  GKKCFE_10790 (GlgX) [YAF55280.1]
CBM50
  GKKCFE_01235 [YAF53429.1]
  GKKCFE_27580 [YAF58536.1]
  GKKCFE_26570 [YAF58345.1]
  GKKCFE_04280 [YAF54008.1]